PpGpp biosynthesis in Candidatus Desulforudis audaxviator MP104C

Class: Purine metabolism. Proteins placed by automatic annotation (unreviewed entries).

Sub-pathway: ppGpp from GTP
Step 1 of 2: GTP diphosphokinase (EC 2.7.6.5). Genes: Daud_0901 (B1I336)
  GTP + ATP = guanosine 3'-diphosphate 5'-triphosphate + AMP [RHEA:22088]
